Histidine metabolism in Microvirga guangxiensis CGMCC 1 7666
Subsystem of EMBL GEMs Microvirga guangxiensis CGMCC 1 7666, a genome-scale metabolic model of Microvirga guangxiensis CGMCC 1 7666. It holds 15 reactions and 18 genes.
The model file names no subsystems; reactions are grouped by the subsystem or pathway that their identifiers have in BiGG, VMH, KEGG or MetaCyc, so a group may be only a fragment of its pathway.

1. Phosphoribosylpyrophosphate synthetase (PRPPS), EC 2.7.6.1
   ATP + Alpha-D-Ribose 5-phosphate <=> AMP + H+ + 5-Phospho-alpha-D-ribose 1-diphosphate  (cytosol)
   Genes: WP_091138711.1

2. ATP phosphoribosyltransferase (ATPPRT), EC 2.4.2.17
   ATP + 5-Phospho-alpha-D-ribose 1-diphosphate => Diphosphate + 1-(5-Phosphoribosyl)-ATP  (cytosol)
   Genes: WP_091135153.1

3. Phosphoribosyl-ATP pyrophosphatase (PRATPP), EC 3.6.1.31
   H2O + 1-(5-Phosphoribosyl)-ATP => H+ + Diphosphate + 1-(5-Phosphoribosyl)-AMP  (cytosol)
   Genes: WP_091132302.1 or WP_091139094.1

4. Phosphoribosyl-AMP cyclohydrolase (PRAMPC), EC 3.5.4.19
   H2O + 1-(5-Phosphoribosyl)-AMP => 1-(5-Phosphoribosyl)-5-[(5-phosphoribosylamino)methylideneamino]imidazole-4-carboxamide  (cytosol)
   Genes: WP_091132302.1 or WP_091139094.1

5. 1-(5-phosphoribosyl)-5-[(5-phosphoribosylamino)methylideneamino)imidazole-4-carboxamide isomerase (PRMICI), EC 5.3.1.16
   1-(5-Phosphoribosyl)-5-[(5-phosphoribosylamino)methylideneamino]imidazole-4-carboxamide <=> 5-[(5-phospho-1-deoxyribulos-1-ylamino)methylideneamino]-1-(5-phosphoribosyl)imidazole-4-carboxamide  (cytosol)
   Genes: WP_091133460.1

6. Imidazole-glycerol-3-phosphate synthase (IG3PS), EC 4.1.3.-
   L-Glutamine + 5-[(5-phospho-1-deoxyribulos-1-ylamino)methylideneamino]-1-(5-phosphoribosyl)imidazole-4-carboxamide => 5-Amino-1-(5-Phospho-D-ribosyl)imidazole-4-carboxamide + D-erythro-1-(Imidazol-4-yl)glycerol 3-phosphate + L-Glutamate + H+  (cytosol)
   Genes: WP_091132312.1 and WP_091132316.1

7. Imidazoleglycerol-phosphate dehydratase (IGPDH), EC 4.2.1.19
   D-erythro-1-(Imidazol-4-yl)glycerol 3-phosphate => H2O + 3-(Imidazol-4-yl)-2-oxopropyl phosphate  (cytosol)
   Genes: WP_091133462.1

8. Histidinol-phosphate transaminase (HSTPT), EC 2.6.1.9
   L-Glutamate + 3-(Imidazol-4-yl)-2-oxopropyl phosphate => 2-Oxoglutarate + L-Histidinol phosphate  (cytosol)
   Genes: WP_091131048.1

9. Histidinol-phosphatase (HISTP), EC 3.1.3.15
   H2O + L-Histidinol phosphate => L-Histidinol + Phosphate  (cytosol)
   Genes: WP_091137553.1

10. Histidinol dehydrogenase (HISTD), EC 1.1.1.23
   H2O + L-Histidinol + 2 Nicotinamide adenine dinucleotide => 3 H+ + L-Histidine + 2 Nicotinamide adenine dinucleotide - reduced  (cytosol)
   Genes: WP_091137759.1

11. Histidase r (HISDr), EC 4.3.1.3
   L-Histidine => Ammonium + Urocanate  (cytosol)
   Genes: WP_091130018.1 or WP_091133019.1 or WP_091133191.1

12. Urocanase (URCN), EC 4.2.1.49
   H2O + Urocanate => 4-Imidazolone-5-propanoate  (cytosol)
   Genes: WP_091130027.1

13. Imidazolonepropionase (IZPN), EC 3.5.2.7
   H2O + 4-Imidazolone-5-propanoate => H+ + N-Formimidoyl-L-glutamate  (cytosol)
   Genes: WP_091128708.1

14. FORGLUIH, EC 3.5.3.13
   2 H+ + H2O + N-Formimidoyl-L-glutamate => Ammonia + N-Formyl-L-glutamate  (cytosol)
   Genes: WP_091128705.1

15. N-Formyl-L-glutamate amidohydrolase (NFORGLUAH), EC 3.5.1.68
   H2O + N-Formyl-L-glutamate => Formate + L-Glutamate + 2 H+  (cytosol)
   Genes: WP_091130023.1

Genes: WP_091135153.1, WP_091128705.1, WP_091130018.1, WP_091133019.1, WP_091133191.1, WP_091137759.1, WP_091137553.1, WP_091131048.1, WP_091132312.1, WP_091132316.1, WP_091133462.1, WP_091128708.1, WP_091130023.1, WP_091132302.1, WP_091139094.1, WP_091133460.1, WP_091138711.1, WP_091130027.1